Tetrahydrofolate biosynthesis in Pseudovibrio denitrificans

Class: Cofactor biosynthesis. Proteins placed by automatic annotation (unreviewed entries).

Sub-pathway: 2-amino-4-hydroxy-6-hydroxymethyl-7,8-dihydropteridine diphosphate from 7,8-dihydroneopterin triphosphate
Step 3 of 4: dihydroneopterin aldolase (EC 4.1.2.25). Genes: SAMN05444141_102745 (A0A1I6ZZM4)
  7,8-dihydroneopterin = 6-hydroxymethyl-7,8-dihydropterin + glycolaldehyde [RHEA:10540]

Sub-pathway: 7,8-dihydrofolate from 2-amino-4-hydroxy-6-hydroxymethyl-7,8-dihydropteridine diphosphate and 4-aminobenzoate
Step 1 of 2: dihydropteroate synthase (EC 2.5.1.15). Genes: SAMN05444141_103133 (A0A1I7AJJ6)
  (7,8-dihydropterin-6-yl)methyl diphosphate + 4-aminobenzoate = 7,8-dihydropteroate + diphosphate [RHEA:19949]
Step 2 of 2: tetrahydrofolate synthase (EC 6.3.2.17); dihydrofolate synthase (EC 6.3.2.12). Genes: SAMN05444141_103331 (A0A1I7ASM8)
  (6S)-5,6,7,8-tetrahydrofolyl-(gamma-L-Glu)(n) + L-glutamate + ATP = (6S)-5,6,7,8-tetrahydrofolyl-(gamma-L-Glu)(n+1) + ADP + phosphate + H(+) [RHEA:10580]
  7,8-dihydropteroate + L-glutamate + ATP = 7,8-dihydrofolate + ADP + phosphate + H(+) [RHEA:23584]
  (6R)-5,10-methylenetetrahydrofolyl-(gamma-L-Glu)(n) + L-glutamate + ATP = (6R)-5,10-methylenetetrahydrofolyl-(gamma-L-Glu)(n+1) + ADP + phosphate + H(+) [RHEA:51912]
  10-formyltetrahydrofolyl-(gamma-L-Glu)(n) + L-glutamate + ATP = 10-formyltetrahydrofolyl-(gamma-L-Glu)(n+1) + ADP + phosphate + H(+) [RHEA:51904]

Sub-pathway: 5,6,7,8-tetrahydrofolate from 7,8-dihydrofolate
Step 1 of 1: dihydrofolate reductase (EC 1.5.1.3). Genes: SAMN05444141_102366 (A0A1I6ZHZ4)
  (6S)-5,6,7,8-tetrahydrofolate + NADP(+) = 7,8-dihydrofolate + NADPH + H(+) [RHEA:15009]

Not placed at a step:
Other members. Genes: SAMN05444141_103132 (A0A1I7AJU6)
